Organism: Rattus norvegicus (translated from human by orthology)
Evidence: text mining, prediction, high-throughput screens or automatic expansion of pathway diagrams; not curated as such by hand

Text-mined or predicted regulation:
1. Transcription factors without a cited paper, each regulates transcription of [this gene product]: A6ILF7, Ep300, Jund, Rad21 [ENCODE-distal]

Target: A0A8I6AEA4
Identifier: A0A8I6AEA4